L-valine biosynthesis in Halodesulfurarchaeum formicicum

Class: Amino-acid biosynthesis. Proteins placed by automatic annotation (unreviewed entries).

Sub-pathway: L-valine from pyruvate
Step 1 of 4: acetolactate synthase (EC 2.2.1.6). Genes: ilvH (HSR6_0369, A0A1D8S2J5), ilvH2 (HSR6_0370, A0A1J1A9N5)
  2 pyruvate + H(+) = (2S)-2-acetolactate + CO2 [RHEA:25249]
Step 2 of 4: ketol-acid reductoisomerase (NADP(+)) (EC 1.1.1.86); ketol-acid reductoisomerase [NAD(P)(+)] (EC 1.1.1.383); ketol-acid reductoisomerase (NAD(+)) (EC 1.1.1.382). Genes: ilvC (HSR6_0368, A0A1J1A9P0)
  (2R)-2,3-dihydroxy-3-methylbutanoate + NADP(+) = (2S)-2-acetolactate + NADPH + H(+) [RHEA:22068]
  (2R,3R)-2,3-dihydroxy-3-methylpentanoate + NADP(+) = (S)-2-ethyl-2-hydroxy-3-oxobutanoate + NADPH + H(+) [RHEA:13493]
  (2R)-2,3-dihydroxy-3-methylbutanoate + NAD(+) = (2S)-2-acetolactate + NADH + H(+) [RHEA:30627]
Step 3 of 4: dihydroxy-acid dehydratase (EC 4.2.1.9). Genes: ilvD (HSR6_1144, A0A1D8S4K7)
  (2R)-2,3-dihydroxy-3-methylbutanoate = 3-methyl-2-oxobutanoate + H2O [RHEA:24809]
  (2R,3R)-2,3-dihydroxy-3-methylpentanoate = (S)-3-methyl-2-oxopentanoate + H2O [RHEA:27694]
Step 3 of 4: dihydroxy-acid dehydratase (EC 4.2.1.9). Genes: ilvD2 (HSR6_1288, A0A1D8S4W5)
  (2R,3R)-2,3-dihydroxy-3-methylpentanoate = (S)-3-methyl-2-oxopentanoate + H2O [RHEA:27694]
  (2R)-2,3-dihydroxy-3-methylbutanoate = 3-methyl-2-oxobutanoate + H2O [RHEA:24809]
Step 4 of 4: branched-chain-amino-acid transaminase (EC 2.6.1.42). Genes: ilvE (HSR6_0263, A0A1D8S286)
  L-isoleucine + 2-oxoglutarate = (S)-3-methyl-2-oxopentanoate + L-glutamate [RHEA:24801]
  L-leucine + 2-oxoglutarate = 4-methyl-2-oxopentanoate + L-glutamate [RHEA:18321]
  L-valine + 2-oxoglutarate = 3-methyl-2-oxobutanoate + L-glutamate [RHEA:24813]
